Organism: Saccharomyces cerevisiae S288C

Components:
YIP4 (Protein YIP4, UniProt P53093)
YIP5 (Protein YIP5, UniProt P53108)

Evidence: machine learning method evidence used in automatic assertion (ECO:0008004)

Complex: Predicted complex YIP4-YIP5
Complex Portal accession: CPX-27010